Mycobactin biosynthesis in Rhodococcus tukisamuensis

Class: Siderophore biosynthesis. Proteins placed by automatic annotation (unreviewed entries).

Other members. Genes: SAMN05444580_101614 (A0A1G6NR53), SAMN05444580_10458 (A0A1G6U315), SAMN05444580_104204 (A0A1G6UKP4), SAMN05444580_105290 (A0A1G6W936), SAMN05444580_107105 (A0A1G6YAZ7), SAMN05444580_1111 (A0A1G7AJL1), SAMN05444580_11455 (A0A1G7BXU2), SAMN05444580_11456 (A0A1G7BZW0), SAMN05444580_11475 (A0A1G7BZX8), SAMN05444580_1151 (A0A1G7C391), SAMN05444580_1301 (A0A1G7EXN4), SAMN05444580_1321 (A0A1G7EZG6)
